MapMan bin: Nutrient uptake > phosphorus assimilation > phosphate homeostasis
Species: Zea mays
Database: MapMan bin assignment (MapMan store resource 537)
Identifier: 25.3.3
Parent bin: Nutrient uptake > phosphorus assimilation
Child terms with annotated genes: Nutrient uptake > phosphorus assimilation > phosphate homeostasis > E2 ubiquitin-conjugating protein (PHO2) (3); Nutrient uptake > phosphorus assimilation > phosphate homeostasis > E3 ubiquitin ligase (NLA) (1)

Nutrient uptake > phosphorus assimilation > phosphate homeostasis > E2 ubiquitin-conjugating protein (PHO2) (3):
- LOC100304369 (putative ubiquitin-conjugating enzyme E2 23)
- LOC103651829 (probable ubiquitin-conjugating enzyme E2 23)
- Zm00001d038972

Nutrient uptake > phosphorus assimilation > phosphate homeostasis > E3 ubiquitin ligase (NLA) (1):
LOC100274874
